Organism: Evansella caseinilytica. Proteins placed by automatic annotation (unreviewed entries).

Member: phosphate propanoyltransferase (EC 2.3.1.222). Genes: SAMN05421736_101639 (A0A1H3HWM6)
  propanoyl-CoA + phosphate = propanoyl phosphate + CoA [RHEA:28046]

Pathway: 1,2-propanediol degradation (polyol metabolism) in Evansella caseinilytica.
